Organism: Thermogutta terrifontis. Proteins placed by automatic annotation (unreviewed entries).

Member: preQ1 synthase (EC 1.7.1.13). Genes: queF (THTE_4462, A0A286RM70)
  7-aminomethyl-7-carbaguanine + 2 NADP(+) = 7-cyano-7-carbaguanine + 2 NADPH + 3 H(+) [RHEA:13409]
Member: tRNA-guanosine(34) preQ1 transglycosylase (EC 2.4.2.29). Genes: tgt (THTE_2237, A0A286RFV1)
  7-aminomethyl-7-carbaguanine + guanosine(34) in tRNA = 7-aminomethyl-7-carbaguanosine(34) in tRNA + guanine [RHEA:24104]
Member: S-adenosylmethionine:tRNA ribosyltransferase-isomerase (EC 2.4.99.17). Genes: queA (THTE_3143, A0A286RIG3)
  7-aminomethyl-7-carbaguanosine(34) in tRNA + S-adenosyl-L-methionine = epoxyqueuosine(34) in tRNA + adenine + L-methionine + 2 H(+) [RHEA:32155]
Member: epoxyqueuosine reductase (EC 1.17.99.6). Genes: queG (THTE_4374, A0A286RLX1)
  epoxyqueuosine(34) in tRNA + AH2 = queuosine(34) in tRNA + A + H2O [RHEA:32159]

Pathway: tRNA-queuosine biosynthesis (trna modification) in Thermogutta terrifontis.
